# Cysteine and methionine metabolism - Comamonas testosteroni TK102
KEGG pathway ctes00270
Organism: Comamonas testosteroni TK102 (Prokaryotes > Bacteria > Betaproteobacteria > Comamonas)
Genes are placed on KEGG's reference pathway by orthology. The organism may not use every step.
Only part of this genome's gene assignments is listed here.
Class: Metabolism > Amino acid metabolism

Cysteine biosynthesis, serine => cysteine (module M00021, complete in this genome)
1. L-Serine <=> O-Acetyl-L-serine. L-Serine + Acetyl-CoA <=> O-Acetyl-L-serine + CoA (R00586, EC 2.3.1.30). Catalysed by serine O-acetyltransferase: O987_20670.
2. O-Acetyl-L-serine + Hydrogen sulfide => L-Cysteine. O-Acetyl-L-serine + Hydrogen sulfide <=> L-Cysteine + Acetate (R00897, EC 2.5.1.47). Catalysed by cysteine synthase: O987_24795.

Methionine biosynthesis, aspartate => homoserine => methionine (module M00017, partly present)
1. L-Aspartate => 4-Phospho-L-aspartate. ATP + L-Aspartate <=> ADP + 4-Phospho-L-aspartate (R00480, EC 2.7.2.4). Catalysed by aspartate kinase: O987_06610.
2. 4-Phospho-L-aspartate => L-Aspartate 4-semialdehyde. L-Aspartate 4-semialdehyde + Orthophosphate + NADP+ <=> 4-Phospho-L-aspartate + NADPH + H+ (R02291, EC 1.2.1.11). Catalysed by aspartate-semialdehyde dehydrogenase: O987_05570.
3. L-Aspartate 4-semialdehyde <=> L-Homoserine. L-Homoserine + NAD+ <=> L-Aspartate 4-semialdehyde + NADH + H+ (R01773, EC 1.1.1.3). Catalysed by homoserine dehydrogenase: O987_05665. Alternatively: L-Homoserine + NADP+ <=> L-Aspartate 4-semialdehyde + NADPH + H+ (R01775, EC 1.1.1.3). Catalysed by homoserine dehydrogenase: O987_05665.
4. L-Homoserine <=> O-Succinyl-L-homoserine. Succinyl-CoA + L-Homoserine <=> CoA + O-Succinyl-L-homoserine (R01777, EC 2.3.1.46). Catalysed by homoserine O-acetyltransferase/O-succinyltransferase: metX (O987_27885).
5. O-Succinyl-L-homoserine => L-Cystathionine. Reaction R03260.
6. From the product of step 3: L-Homoserine => O-Phospho-L-homoserine. Reaction R01771.
7. O-Phospho-L-homoserine => L-Cystathionine. Reaction R13363.
8. L-Cystathionine => L-Homocysteine. Reaction R01286.
9. L-Homocysteine => L-Methionine. 5-Methyltetrahydropteroyltri-L-glutamate + L-Homocysteine <=> Tetrahydropteroyltri-L-glutamate + L-Methionine (R04405, EC 2.1.1.14). Catalysed by 5-methyltetrahydropteroyltriglutamate--homocysteine methyltransferase: O987_07180.

Methionine degradation (module M00035, partly present)
1. L-Methionine => S-Adenosyl-L-methionine. Orthophosphate + Diphosphate + S-Adenosyl-L-methionine <=> ATP + L-Methionine + H2O (R00177, EC 2.5.1.6). Catalysed by S-adenosylmethionine synthetase: O987_03565.
2. S-Adenosyl-L-methionine => S-Adenosyl-L-homocysteine. S-Adenosyl-L-methionine + DNA cytosine <=> S-Adenosyl-L-homocysteine + 5-Methylcytosine in DNA (R04858, EC 2.1.1.37). Catalysed by DNA (cytosine-5)-methyltransferase 1: O987_21065.
3. S-Adenosyl-L-homocysteine => L-Homocysteine. S-Adenosyl-L-homocysteine + H2O <=> Adenosine + L-Homocysteine (R00192, EC 3.13.2.1). Catalysed by adenosylhomocysteinase: O987_02920.
4. L-Serine + L-Homocysteine => L-Cystathionine. Reaction R01290.

Further reactions
5'-Methylthioadenosine => 5-Methylthio-D-ribose. 5'-Methylthioadenosine + H2O <=> Adenine + 5-Methylthio-D-ribose (R01401, EC 3.2.2.9). Catalysed by adenosylhomocysteine nucleosidase: O987_27350.
5'-Methylthioadenosine => S-Methyl-5-thio-D-ribose 1-phosphate. 5'-Methylthioadenosine + Orthophosphate <=> Adenine + S-Methyl-5-thio-D-ribose 1-phosphate (R01402, EC 2.4.2.28). Catalysed by purine-nucleoside/S-methyl-5'-thioadenosine phosphorylase / adenosine deaminase: O987_15245.
2-Hydroxy-3-keto-5-methylthiopentenyl-1-phosphate => 1,2-Dihydroxy-5-(methylthio)pent-1-en-3-one. 2-Hydroxy-3-keto-5-methylthiopentenyl-1-phosphate + H2O <=> 1,2-Dihydroxy-5-(methylthio)pent-1-en-3-one + Orthophosphate (R07394, EC 3.1.3.87). Catalysed by 2-hydroxy-3-keto-5-methylthiopentenyl-1-phosphate phosphatase: O987_00710.
4-Methylthio-2-oxobutanoic acid => L-Methionine. 4-Methylthio-2-oxobutanoic acid + L-Glutamate <=> L-Methionine + 2-Oxoglutarate (R07396, EC 2.6.1.57). Catalysed by aromatic-amino-acid transaminase: O987_16215.
S-Adenosyl-L-homocysteine => S-Ribosyl-L-homocysteine. S-Adenosyl-L-homocysteine + H2O <=> S-Ribosyl-L-homocysteine + Adenine (R00194, EC 3.2.2.9). Catalysed by adenosylhomocysteine nucleosidase: O987_27350.
L-Homoserine => O-Acetyl-L-homoserine. Acetyl-CoA + L-Homoserine <=> CoA + O-Acetyl-L-homoserine (R01776, EC 2.3.1.31). Catalysed by homoserine O-acetyltransferase/O-succinyltransferase: metX.
2-Oxobutanoate <=> (S)-2-Aminobutanoate. (S)-2-Aminobutanoate + 2-Oxoglutarate <=> 2-Oxobutanoate + L-Glutamate (R10991, EC 2.6.1.42). Catalysed by branched-chain amino acid aminotransferase: O987_00560.
(S)-2-Aminobutanoate => gamma-L-Glutamyl-L-2-aminobutyrate. ATP + L-Glutamate + (S)-2-Aminobutanoate <=> ADP + Orthophosphate + gamma-L-Glutamyl-L-2-aminobutyrate (R10993, EC 6.3.2.2). Catalysed by glutamate---cysteine ligase: O987_19735, O987_27130.
O-Succinyl-L-homoserine => L-Homocysteine. O-Succinyl-L-homoserine + Hydrogen sulfide <=> L-Homocysteine + Succinate (R01288, EC 2.5.1.-). Catalysed by O-succinylhomoserine sulfhydrylase: O987_08680.
3-Sulfino-L-alanine <=> L-Alanine + Sulfur dioxide (R00863, EC 4.1.1.12). Catalysed by aspartate 4-decarboxylase: O987_14975.
Mercaptopyruvate => Pyruvate. Mercaptopyruvate + Thioredoxin <=> Hydrogen sulfide + Pyruvate + Thioredoxin disulfide (R03105, EC 2.8.1.2). Catalysed by thiosulfate/3-mercaptopyruvate sulfurtransferase: O987_06780, O987_20885.
L-Cysteine <=> D-Cysteine (R00903, EC 5.1.1.10). Catalysed by amino-acid racemase: O987_22840.
O-Phospho-L-serine <=> 3-Phosphonooxypyruvate. O-Phospho-L-serine + 2-Oxoglutarate <=> 3-Phosphonooxypyruvate + L-Glutamate (R04173, EC 2.6.1.52). Catalysed by phosphoserine aminotransferase: O987_08855.
3-Phosphonooxypyruvate <=> 3-Phospho-D-glycerate. 3-Phospho-D-glycerate + NAD+ <=> 3-Phosphonooxypyruvate + NADH + H+ (R01513, EC 1.1.1.95). Catalysed by D-3-phosphoglycerate dehydrogenase / 2-oxoglutarate reductase: O987_02820, O987_17290.
O-Phospho-L-serine => L-Cysteine. O-Phospho-L-serine + Hydrogen sulfide <=> L-Cysteine + Orthophosphate (R07274, EC 2.5.1.47). Catalysed by cysteine synthase: O987_24795.
O-Acetyl-L-serine => S-Sulfo-L-cysteine. O-Acetyl-L-serine + Thiosulfate <=> S-Sulfo-L-cysteine + Acetate (R03132, EC 2.5.1.144). Catalysed by S-sulfo-L-cysteine synthase (O-acetyl-L-serine-dependent): O987_20985.
(2R)-3-Sulfolactate <=> 3-Sulfopyruvate. (2R)-3-Sulfolactate + NAD+ <=> 3-Sulfopyruvate + NADH + H+ (R07136, EC 1.1.1.37). Catalysed by malate dehydrogenase: O987_19985.

Modules complete in this genome
Cysteine biosynthesis, serine => cysteine (M00021)
